Organism: Zea mays
Source: MapMan bin assignment (MapMan store resource 537)

Genes assigned to this bin (1):
- LOC100272448 (Phosphoribosylglycinamide formyltransferase chloroplastic)

MapMan bin: Nucleotide metabolism > purines > ribonucleotide (RN) anabolism > glycinamide RN transformylase (PUR3)
Identifier: 6.1.1.3
Parent bin: Nucleotide metabolism > purines > ribonucleotide (RN) anabolism
